choline biosynthesis III

Organism: Zea mays B73
Source: MaizeGDB_E2P2_B73 E2P2 pathway table (computationally predicted pathway/genome database)

Identifier: PWY-3561
Pathway class: Choline Biosynthesis
Evidence in the reference record: computational

Summary (from the reference record of this pathway):
General information: Choline is a fundamental metabolite in plants because of its contribution to the synthesis of the membrane phospholipid phosphatidylcholine, which accounts for 40 to 60% of lipids in non-plastid plant membranes [PMID 12215503]. Choline is also a precursor for the formation of glycine betaine (glycine betaine biosynthesis III (plants)) in certain plants such as spinach, where this osmoprotectant is accumulated and confers also tolerance to salinity, drought, and other environmental stresses. In addition choline has been recognized as an essential nutrient for humans [PMID 11481443]. The choline biosynthetic pathway enables plants to decouple choline synthesis from lipid metabolism (Kennedy pathway - diacylglycerol and triacylglycerol biosynthesis) and provides them with the metabolic flexibility to adapt to environmental conditions where large and variable amounts of choline are beneficial for survival [PMID 11461929]. Pathway information: The first step in choline biosynthesis is the direct decarboxylation of serine to ethanolamine [PMID 11461929], which is catalyzed by a serine decarboxylase unique to plants [PMID 14634155]. Ethanolamine is widely recognized as the entrance compound to choline biosynthesis. The pathway variant displayed (nucleotide pathway) represents the biosynthetic route as found in diverse plant families. The synthesis of choline from ethanolamine may take place at three parallel pathways, where three consecutive N-methylation steps are carried out either on free-bases, phospho-bases [PMID 10799484], phosphatidyl-bases [PMID 11481443] or a mixture of the latter. The synthesis of intermediates on both the phospho-base and phosphatidyl-base level includes the nucleotide pathway via CDP-phosphoaminoalcohol and the methylation pathway. However, it has been pointed out that the synthesis of phosphatidylethanolamine and phosphatidylcholine is characterized by a high degree of interaction and furcation on the various levels of arising intermediates. Consequently, it has been assumed that the reactions embedded in the nucleotide and methylation pathways may be two characteristics of one overall phosphoaminoalcohol pathway for the formation of phosphatidylcholine in plants. The release of choline from the different pathway levels is also species-specific. Phosphocholine can either be directly dephosphorylated to release choline as observed in spinach [PMID 12232019] or incorporated into phosphatidylcholine with the subsequent release of choline, as in tobacco [PMID 10806254]. The latter reaction has been shown to be specifically catalyzed by phospholipase D (phospholipases) in castor bean [PMID 8051126]. Although a well-defined physiological role of phospholipase D (PLD) still await further research, progress has been made to assign some members of the heterogeneous family of PLD's to distinct cellular functions. The remaining enzymes involved in this pathway, phosphoaminoalcohol cytidylyltransferase and CDP-aminoalcohol phosphotransferase, cover a broader spectrum of substrates. This may be beneficial to process the heterogeneous mixture of possible substrates but it also indicates that the pathway flux is probably controlled more upstream.

Reaction steps:
1. H+ + phosphocholine + CTP => CDP-choline + diphosphate (EC 2.7.7.15; 2.7.7.15-RXN)
   enzyme: choline-phosphate cytidylyltransferase, encoded by Zm00001eb025170, Zm00001eb172180, Zm00001eb233270, Zm00001eb415600
2. a 1,2-diacyl-sn-glycerol + CDP-choline => a phosphatidylcholine + CMP + H+ (EC 2.7.8.2; RXN-5781)
   enzyme: diacylglycerol cholinephosphotransferase, encoded by Zm00001eb230240, Zm00001eb278650, Zm00001eb386530
3. a phosphatidylcholine + H2O => a phosphatidate + choline + H+ (EC 3.1.4.4; PHOSCHOL-RXN)
   enzyme: phospholipase D, encoded by Zm00001eb001370, Zm00001eb019050, Zm00001eb021510, Zm00001eb039780, Zm00001eb097160, Zm00001eb099650, Zm00001eb103990, Zm00001eb104020, Zm00001eb122860, Zm00001eb180150, Zm00001eb180160, Zm00001eb184950, Zm00001eb230280, Zm00001eb230290, Zm00001eb236140, Zm00001eb275030, Zm00001eb283150, Zm00001eb285800, Zm00001eb304640, Zm00001eb314640, Zm00001eb331700, Zm00001eb334470, Zm00001eb336760, Zm00001eb337170, Zm00001eb339210, Zm00001eb339870, Zm00001eb360410, Zm00001eb386300, Zm00001eb392550, Zm00001eb408170

Genes (37): Zm00001eb025170, Zm00001eb172180, Zm00001eb233270, Zm00001eb415600, Zm00001eb230240, Zm00001eb278650, Zm00001eb386530, Zm00001eb001370, Zm00001eb019050, Zm00001eb021510, Zm00001eb039780, Zm00001eb097160, Zm00001eb099650, Zm00001eb103990, Zm00001eb104020, Zm00001eb122860, Zm00001eb180150, Zm00001eb180160, Zm00001eb184950, Zm00001eb230280, Zm00001eb230290, Zm00001eb236140, Zm00001eb275030, Zm00001eb283150, Zm00001eb285800, Zm00001eb304640, Zm00001eb314640, Zm00001eb331700, Zm00001eb334470, Zm00001eb336760, Zm00001eb337170, Zm00001eb339210, Zm00001eb339870, Zm00001eb360410, Zm00001eb386300, Zm00001eb392550, Zm00001eb408170
